Organism: Fodinibius salipaludis. Proteins placed by automatic annotation (unreviewed entries).

Sub-pathway: menaquinol from 1,4-dihydroxy-2-naphthoate
Step 1 of 2: 1,4-dihydroxy-2-naphthoate polyprenyltransferase (EC 2.5.1.74). Genes: menA (CK503_00835, A0A2A2GFU5)
  an all-trans-polyprenyl diphosphate + 1,4-dihydroxy-2-naphthoate + H(+) = a 2-demethylmenaquinol + CO2 + diphosphate [RHEA:26478]
Step 2 of 2: demethylmenaquinone methyltransferase (EC 2.1.1.163). Genes: menG (CK503_10730, A0A2A2G9Y1)
  a 2-demethylmenaquinol + S-adenosyl-L-methionine = a menaquinol + S-adenosyl-L-homocysteine + H(+) [RHEA:42640]

Not placed at a step:
Member: 2-succinyl-5-enolpyruvyl-6-hydroxy-3-cyclohexene-1-carboxylic-acid synthase (EC 2.2.1.9). Genes: menD (CK503_01125, A0A2A2GFM1)
  isochorismate + 2-oxoglutarate + H(+) = 5-enolpyruvoyl-6-hydroxy-2-succinyl-cyclohex-3-ene-1-carboxylate + CO2 [RHEA:25593]
Member: 1,4-dihydroxy-2-naphthoyl-CoA synthase (EC 4.1.3.36). Genes: menB (CK503_01135, A0A2A2GFQ7)
  2-succinylbenzoyl-CoA + H(+) = 1,4-dihydroxy-2-naphthoyl-CoA + H2O [RHEA:26562]

Pathway: menaquinone biosynthesis (quinol/quinone metabolism) in Fodinibius salipaludis.
